# F511_13279 targets

Organism: Dorcoceras hygrometricum
Source: PlantRegMap
Method: promoter motif matches that lie in conserved elements or pass the FunTFBS conservation filter

Targets with a functional binding site (FunTFBS) (11):
F511_21691, F511_22516, F511_15808, F511_34248, F511_18728, F511_15352, F511_08754, F511_20910, F511_39331, F511_04681, F511_13334

Targets with a motif in a conserved element (44):
F511_40898 F511_29682 F511_20982 F511_15964 F511_13692 F511_15165 F511_32735 F511_05437 F511_21585 F511_24979 F511_09338 F511_14885 F511_01962 F511_28715 F511_30768 F511_21627 F511_00197 F511_00532 F511_38896 F511_03944 F511_31357 F511_32801 F511_36941 F511_10997 F511_14547
F511_42173 F511_01339 F511_01466 F511_32877 F511_26634 F511_24022 F511_32888 F511_31192 F511_06663 F511_35146 F511_17983 F511_04601 F511_41256 F511_14360 F511_14433 F511_22860 F511_33668 F511_29787 F511_14060
